Nicotinate and nicotinamide metabolism in unclassified Ruminococcus (metagenomic species pangenome msp_1271)
Subsystem of Gut microbiome atlas model msp_1271, a genome-scale metabolic model of unclassified Ruminococcus (metagenomic species pangenome msp_1271). It holds 9 reactions.
The model file names no subsystems; reactions are grouped by the subsystem or pathway that their identifiers have in BiGG, VMH, KEGG or MetaCyc, so a group may be only a fragment of its pathway.

reaction | equation | compartment | EC | gene rule | PMID
ATP:NAD+ 2'-phosphotransferase | ATP + NAD → NADP + ADP | cytosol | 2.7.1.23 | - | -
ATP:nicotinamide-nucleotide adenylyltransferase | ATP + Nicotinamide ribonucleotide ⇌ NAD + PPi | cytosol | 2.7.7.1, 2.7.7.18 | - | -
L-aspartate oxidase | O2 + L-Aspartate → H2O2 + H+ + Iminoaspartate | cytosol | 1.4.3.16 | - | -
quinolinate synthase | Glycerone-phosphate + Iminoaspartate → 2 H2O + Phosphate + H+ + Quinolinate | cytosol | 2.5.1.72 | - | -
Nicotinate-nucleotide:pyrophosphate phosphoribosyltransferase | CO2 + PPi + Nicotinate ribonucleotide ⇌ 2 H+ + PRPP + Quinolinate | cytosol | 2.4.2.19 | - | -
N-Ribosylnicotinamide:orthophosphate ribosyltransferase | Phosphate + N-Ribosylnicotinamide ⇌ Nicotinamide + Ribose 1-phosphate | cytosol | 2.4.2.1 | - | -
Nicotinate D-ribonucleoside:orthophosphate ribosyltransferase | Phosphate + Nicotinate D-ribonucleoside ⇌ Niacin + Ribose 1-phosphate | cytosol | 2.4.2.1 | - | -
ATP:nicotinamide-nucleotide adenylyltransferase | ATP + Nicotinate ribonucleotide ⇌ PPi + Deamido-NAD | cytosol | 2.7.7.1, 2.7.7.18 | - | -
Deamido-NAD+:L-glutamine amido-ligase (AMP-forming) | H2O + ATP + L-Glutamine + Deamido-NAD → NAD + PPi + AMP + L-Glutamate | cytosol | 6.3.5.1 | - | -